Thiamine diphosphate biosynthesis in Methylobacterium currus

Class: Cofactor biosynthesis. Proteins placed by automatic annotation (unreviewed entries).

Sub-pathway: thiamine phosphate from 4-amino-2-methyl-5-diphosphomethylpyrimidine and 4-methyl-5-(2-phosphoethyl)-thiazole
Step 1 of 1: thiamine phosphate synthase (EC 2.5.1.3). Genes: thiE (DA075_27505, A0A2R4WRJ6)
  4-methyl-5-(2-phosphooxyethyl)-thiazole + 4-amino-2-methyl-5-(diphosphooxymethyl)pyrimidine + H(+) = thiamine phosphate + diphosphate [RHEA:22328]
  2-(2-carboxy-4-methylthiazol-5-yl)ethyl phosphate + 4-amino-2-methyl-5-(diphosphooxymethyl)pyrimidine + 2 H(+) = thiamine phosphate + CO2 + diphosphate [RHEA:47848]
  2-[(2R,5Z)-2-carboxy-4-methylthiazol-5(2H)-ylidene]ethyl phosphate + 4-amino-2-methyl-5-(diphosphooxymethyl)pyrimidine + 2 H(+) = thiamine phosphate + CO2 + diphosphate [RHEA:47844]

Sub-pathway: thiamine diphosphate from thiamine phosphate
Step 1 of 1: thiamine-phosphate kinase (EC 2.7.4.16). Genes: thiL (DA075_15210, A0A2R4WKP7)
  thiamine phosphate + ATP = thiamine diphosphate + ADP [RHEA:15913]

Not placed at a step:
Member: phosphomethylpyrimidine synthase (EC 4.1.99.17). Genes: thiC (DA075_26315, A0A2R4WQZ9)
  5-amino-1-(5-phospho-beta-D-ribosyl)imidazole + S-adenosyl-L-methionine = 4-amino-2-methyl-5-(phosphooxymethyl)pyrimidine + CO + 5'-deoxyadenosine + formate + L-methionine + 3 H(+) [RHEA:24840]
Member: thiazole synthase (EC 2.8.1.10). Genes: thiG (DA075_09000, A0A2R4WHK1)
  [ThiS sulfur-carrier protein]-C-terminal-Gly-aminoethanethioate + 2-iminoacetate + 1-deoxy-D-xylulose 5-phosphate = [ThiS sulfur-carrier protein]-C-terminal Gly-Gly + 2-[(2R,5Z)-2-carboxy-4-methylthiazol-5(2H)-ylidene]ethyl phosphate + 2 H2O + H(+) [RHEA:26297]
Other members. Genes: thiD (DA075_27500, A0A2R4WRJ7), thiO (DA075_29960, A0A2R4WSQ7)
